A KEGG organism pathway
Organism: Chlamydia psittaci 6BC (Prokaryotes > Bacteria > Chlamydiota > Chlamydia)
Projected from a reference pathway through KEGG orthologs, so not all of it need apply to this organism.

Reactions:
- Sulfite <=> Hydrogen sulfide. Hydrogen sulfide + 3 NADP+ + 3 H2O <=> Sulfite + 3 NADPH + 3 H+ (R00858, EC 1.8.1.2). Catalysed by sulfite reductase (NADPH) flavoprotein alpha-component: CPSIT_0219.
- 3'-Phosphoadenylyl sulfate => Adenylyl sulfate. 3'-Phosphoadenylyl sulfate + H2O <=> Adenylyl sulfate + Orthophosphate (R00508, EC 3.1.3.7). Catalysed by 3'(2'), 5'-bisphosphate nucleotidase: CPSIT_0895.

Compounds on the reference map, across all species:
Acetate; Succinate; 3'-Phosphoadenylyl sulfate; Adenosine 3',5'-bisphosphate; Sulfate; L-Serine; Acetaldehyde; Sulfur; Sulfite; L-Cysteine; L-Homocysteine; Adenylyl sulfate; Taurine; L-Homoserine; Hydrogen sulfide; Thiosulfate; Methanethiol; Dimethyl sulfide; O-Acetyl-L-serine; O-Succinyl-L-homoserine; Trithionate; Tetrathionate; 2-(Methylthio)ethanesulfonate; S,S-Dimethyl-beta-propiothetin; 3-(Methylthio)propanoate; Dimethyl sulfone; Dimethyl sulfoxide; Methanesulfonic acid; Alkanesulfonate; S-Sulfanylglutathione; Polysulfide; 3-(Methylthio)propanoyl-CoA; 3-(Methylthio)acryloyl-CoA; Protein-trisulfide

Name of this pathway: Sulfur metabolism - Chlamydia psittaci 6BC
KEGG pathway chp00920
Class: Metabolism > Energy metabolism

Sulfur is an essential element for life and the metabolism of organic sulfur compounds plays an important role in the global sulfur cycle. Sulfur occurs in various oxidation states ranging from +6 in sulfate to -2 in sulfide (H2S). Sulfate reduction can occur in both an energy consuming assimilatory pathway and an energy producing dissimilatory pathway. The assimilatory pathway, which is found in a wide range of organisms, produces reduced sulfur compounds for the biosynthesis of S-containing amino acids and does not lead to direct excretion of sulfide. In the dissimilatory pathway, which is restricted to obligatory anaerobic bacterial and archaeal lineages, sulfate (or sulfur) is the terminal electron acceptor of the respiratory chain producing large quantities of inorganic sulfide. Both pathways start from the activation of sulfate by reaction with ATP to form adenylyl sulfate (APS). In the assimilatory pathway APS is converted to 3'-phosphoadenylyl sulfate (PAPS) and then reduced to sulfite, and sulfite is further reduced to sulfide by the assimilatory sulfite reductase. In the dissimilatory pathway APS is directly reduced to sulfite, and sulfite is further reduced to sulfide by the dissimilatory sulfite reductase. The capacity for oxidation of sulfur is quite widespread among bacteria and archaea, comprising phototrophs and chemolithoautotrophs. The SOX (sulfur-oxidation) system is a well-known sulfur oxidation pathway and is found in both photosynthetic and non-photosynthetic sulfur-oxidizing bacteria. Green sulfur bacteria and purple sulfur bacteria carry out anoxygenic photosynthesis with reduced sulfur compounds such as sulfide and elemental sulfur, as well as thiosulfate (in some species with the SOX system), as the electron donor for photoautotrophic growth. In some chemolithoautotrophic sulfur oxidizers (such as Thiobacillus denitrificans), it has been suggested that dissimilatory sulfur reduction enzymes operate in the reverse direction, forming a sulfur oxidation pathway from sulfite to APS and then to sulfate.

Related pathways:
- Glycine, serine and threonine metabolism; Cysteine and methionine metabolism; Methane metabolism
